MapMan bin: Protein biosynthesis > ribosome biogenesis > small ribosomal subunit (SSU) > SSU proteome > component RPS11
Species: Petunia axillaris
Database: MapMan bin assignment (PLAZA 5.0)
Identifier: 17.1.3.1.12
Parent bin: Protein biosynthesis > ribosome biogenesis > small ribosomal subunit (SSU) > SSU proteome

Genes assigned to this bin (3):
- Peaxi162Scf00355g00112
- Peaxi162Scf00172g00092
- Peaxi162Scf00116g00106
